Ergosterol biosynthesis in Ogataea arabinofermentans

Class: Steroid metabolism. Proteins placed by automatic annotation (unreviewed entries).

Sub-pathway: ergosterol from zymosterol
Step 1 of 5: sterol 24-C-methyltransferase (EC 2.1.1.41). Genes: CANARDRAFT_5538 (A0A1E4T921)
  zymosterol + S-adenosyl-L-methionine = fecosterol + S-adenosyl-L-homocysteine + H(+) [RHEA:21128]

Not placed at a step:
Other members. Genes: CANARDRAFT_236796 (A0A1E4SWV0)
